Tetrahydrofolate interconversion in Nonomuraea dietziae

Class: One-carbon metabolism. Proteins placed by automatic annotation (unreviewed entries).

Member: glycine hydroxymethyltransferase (EC 2.1.2.1). Genes: glyA (FHR33_000170, A0A7W5UYE9), glyA (FHR33_002505, A0A7W5V813), glyA (FHR33_003769, A0A7W5V9W1)
  (6R)-5,10-methylene-5,6,7,8-tetrahydrofolate + glycine + H2O = (6S)-5,6,7,8-tetrahydrofolate + L-serine [RHEA:15481]
Member: methylenetetrahydrofolate reductase (NADH) (EC 1.5.1.54); methylenetetrahydrofolate reductase [NAD(P)H] (EC 1.5.1.20). Genes: FHR33_007990 (A0A7W5VIK7)
  (6S)-5-methyl-5,6,7,8-tetrahydrofolate + NAD(+) = (6R)-5,10-methylene-5,6,7,8-tetrahydrofolate + NADH + H(+) [RHEA:19821]
Member: methylenetetrahydrofolate dehydrogenase (NADP(+)) (EC 1.5.1.5); methenyltetrahydrofolate cyclohydrolase (EC 3.5.4.9). Genes: folD (FHR33_004355, A0A7W5V770)
  (6R)-5,10-methylene-5,6,7,8-tetrahydrofolate + NADP(+) = (6R)-5,10-methenyltetrahydrofolate + NADPH [RHEA:22812]
  (6R)-5,10-methenyltetrahydrofolate + H2O = (6R)-10-formyltetrahydrofolate + H(+) [RHEA:23700]
Member: methenyltetrahydrofolate cyclohydrolase (EC 3.5.4.9); methylenetetrahydrofolate dehydrogenase (NADP(+)) (EC 1.5.1.5). Genes: folD (FHR33_000555, A0A7W5V4G2)
  (6R)-5,10-methenyltetrahydrofolate + H2O = (6R)-10-formyltetrahydrofolate + H(+) [RHEA:23700]
  (6R)-5,10-methylene-5,6,7,8-tetrahydrofolate + NADP(+) = (6R)-5,10-methenyltetrahydrofolate + NADPH [RHEA:22812]
Other members. Genes: FHR33_005996 (A0A7W5V8N0)
